Isopentenyl diphosphate biosynthesis via DXP pathway in Paramaledivibacter caminithermalis DSM 15212

Class: Isoprenoid biosynthesis. Proteins placed by automatic annotation (unreviewed entries).

Sub-pathway: isopentenyl diphosphate from 1-deoxy-D-xylulose 5-phosphate
Step 1 of 6: 1-deoxy-D-xylulose-5-phosphate reductoisomerase (EC 1.1.1.267). Genes: dxr (SAMN02745912_01581, A0A1M6N5X8)
  2-C-methyl-D-erythritol 4-phosphate + NADP(+) = 1-deoxy-D-xylulose 5-phosphate + NADPH + H(+) [RHEA:13717]
Step 2 of 6: 2-C-methyl-D-erythritol 4-phosphate cytidylyltransferase (EC 2.7.7.60). Genes: ispD (SAMN02745912_01551, A0A1M6N2I7)
  2-C-methyl-D-erythritol 4-phosphate + CTP + H(+) = 4-CDP-2-C-methyl-D-erythritol + diphosphate [RHEA:13429]
Step 3 of 6: 4-(cytidine 5'-diphospho)-2-C-methyl-D-erythritol kinase (EC 2.7.1.148). Genes: ispE (SAMN02745912_00397, A0A1M6KHA4)
  4-CDP-2-C-methyl-D-erythritol + ATP = 4-CDP-2-C-methyl-D-erythritol 2-phosphate + ADP + H(+) [RHEA:18437]
Step 4 of 6: 2-C-methyl-D-erythritol 2,4-cyclodiphosphate synthase (EC 4.6.1.12). Genes: ispF (SAMN02745912_01552, A0A1M6N2R6)
  4-CDP-2-C-methyl-D-erythritol 2-phosphate = 2-C-methyl-D-erythritol 2,4-cyclic diphosphate + CMP [RHEA:23864]
Step 5 of 6: (E)-4-hydroxy-3-methylbut-2-enyl-diphosphate synthase (flavodoxin) (EC 1.17.7.3). Genes: ispG (SAMN02745912_01579, A0A1M6N5Q3)
  (2E)-4-hydroxy-3-methylbut-2-enyl diphosphate + oxidized [flavodoxin] + H2O + 2 H(+) = 2-C-methyl-D-erythritol 2,4-cyclic diphosphate + reduced [flavodoxin] [RHEA:43604]
Step 6 of 6: 4-hydroxy-3-methylbut-2-enyl diphosphate reductase (EC 1.17.7.4). Genes: ispH (SAMN02745912_00037, A0A1M6JLV7)
  isopentenyl diphosphate + 2 oxidized [2Fe-2S]-[ferredoxin] + H2O = (2E)-4-hydroxy-3-methylbut-2-enyl diphosphate + 2 reduced [2Fe-2S]-[ferredoxin] + 2 H(+) [RHEA:24488]
  dimethylallyl diphosphate + 2 oxidized [2Fe-2S]-[ferredoxin] + H2O = (2E)-4-hydroxy-3-methylbut-2-enyl diphosphate + 2 reduced [2Fe-2S]-[ferredoxin] + 2 H(+) [RHEA:24825]
